# Pentose and glucuronate interconversions - Xanthomonas arboricola
KEGG pathway xar00040
Organism: Xanthomonas arboricola (Prokaryotes > Bacteria > other Gammaproteobacteria > Xanthomonas)
Projected from a reference pathway through KEGG orthologs, so not all of it need apply to this organism.
Class: Metabolism > Carbohydrate metabolism

Glucuronate degradation, glucuronate => pyruvate + glyceraldehyde-3P (module M00061, complete in this genome):
1. D-Glucuronate <=> D-Fructuronate (R01482, EC 5.3.1.12). Catalysed by glucuronate isomerase: XB05_16110.
2. D-Fructuronate <=> D-Mannonate. D-Mannonate + NAD+ <=> D-Fructuronate + NADH + H+ (R02454, EC 1.1.1.57). Catalysed by fructuronate reductase: XB05_16050.
3. D-Mannonate <=> 2-Dehydro-3-deoxy-D-gluconate. D-Mannonate <=> 2-Dehydro-3-deoxy-D-gluconate + H2O (R05606, EC 4.2.1.8). Catalysed by mannonate dehydratase: XB05_16035.
4. 2-Dehydro-3-deoxy-D-gluconate <=> 2-Dehydro-3-deoxy-6-phospho-D-gluconate. ATP + 2-Dehydro-3-deoxy-D-gluconate <=> ADP + 2-Dehydro-3-deoxy-6-phospho-D-gluconate (R01541, EC 2.7.1.45). Catalysed by 2-dehydro-3-deoxygluconokinase: XB05_17295.
5. 2-Dehydro-3-deoxy-6-phospho-D-gluconate <=> Pyruvate + D-Glyceraldehyde 3-phosphate. 2-Dehydro-3-deoxy-6-phospho-D-gluconate <=> D-Glyceraldehyde 3-phosphate + Pyruvate (R05605, EC 4.1.2.14). Catalysed by 2-dehydro-3-deoxyphosphogluconate aldolase / (4S)-4-hydroxy-2-oxoglutarate aldolase: XB05_06020.

Pectin degradation (module M00081, partly present):
1. Pectin => Pectate. Pectin + n H2O <=> n Methanol + Pectate (R02362, EC 3.1.1.11). Catalysed by pectinesterase: XB05_06910, XB05_17310.
2. Pectate => Digalacturonate. Pectate + H2O <=> Digalacturonate + Pectate (R02360, EC 3.2.1.15). Catalysed by polygalacturonase: XB05_20475.
3. Digalacturonate => D-Galacturonate. Reaction R07413. No gene is listed for this step.

Further reactions:
- UDP-glucose <=> UDP-glucuronate. UDP-glucose + H2O + 2 NAD+ <=> UDP-glucuronate + 2 NADH + 2 H+ (R00286, EC 1.1.1.22). Catalysed by UDPglucose 6-dehydrogenase: XB05_02860.
- D-Xylulose <=> D-Xylulose 5-phosphate. ATP + D-Xylulose <=> ADP + D-Xylulose 5-phosphate (R01639, EC 2.7.1.17). Catalysed by xylulokinase: XB05_03930.
- D-Glucose 1-phosphate => UDP-glucose. UTP + D-Glucose 1-phosphate <=> Diphosphate + UDP-glucose (R00289, EC 2.7.7.9). Catalysed by UTP--glucose-1-phosphate uridylyltransferase: XB05_06530.
- D-Galacturonate <=> D-Tagaturonate (R01983, EC 5.3.1.12). Catalysed by glucuronate isomerase: XB05_16110.
- 2,5-Dioxopentanoate => 2-Oxoglutarate. 2,5-Dioxopentanoate + NADP+ + H2O <=> 2-Oxoglutarate + NADPH + H+ (R00264, EC 1.2.1.26). Catalysed by 2,5-dioxopentanoate dehydrogenase: XB05_07615, XB05_11590.
- D-Xylose <=> D-Xylulose (R01432, EC 5.3.1.5). Catalysed by xylose isomerase: XB05_16015, XB05_03935.
- Pectate => D-Galacturonate. Pectate + H2O <=> D-Galacturonate + Pectate (R01982, EC 3.2.1.15). Catalysed by polygalacturonase: XB05_20475.
- Pectate => 4-(4-Deoxy-alpha-D-gluc-4-enuronosyl)-D-galacturonate. Pectate <=> 4-(4-Deoxy-alpha-D-gluc-4-enuronosyl)-D-galacturonate + Pectate (R02361, EC 4.2.2.2). Catalysed by pectate lyase: XB05_09675, XB05_12630.
- 5-Dehydro-4-deoxy-D-glucuronate <=> (4S)-4,6-Dihydroxy-2,5-dioxohexanoate (R04383, EC 5.3.1.17). Catalysed by 4-deoxy-L-threo-5-hexosulose-uronate ketol-isomerase: XB05_17515.
- 2-Dehydro-3-deoxy-D-gluconate <=> (4S)-4,6-Dihydroxy-2,5-dioxohexanoate. 2-Dehydro-3-deoxy-D-gluconate + NAD+ <=> (4S)-4,6-Dihydroxy-2,5-dioxohexanoate + NADH + H+ (R01542, EC 1.1.1.127). Catalysed by 2-dehydro-3-deoxy-D-gluconate 5-dehydrogenase: XB05_17520.
- D-Ribulose 5-phosphate <=> D-Xylulose 5-phosphate (R01529, EC 5.1.3.1). Catalysed by ribulose-phosphate 3-epimerase: XB05_18860.

Modules complete in this genome:
- Glucuronate degradation, glucuronate => pyruvate + glyceraldehyde-3P (M00061)
